L-cysteine biosynthesis in Marinobacter nanhaiticus D15-8W

Class: Amino-acid biosynthesis. Proteins placed by automatic annotation (unreviewed entries).

Sub-pathway: L-cysteine from L-serine
Step 2 of 2: cysteine synthase (EC 2.5.1.47). Genes: J057_03165 (N6X6E2)
  O-acetyl-L-serine + hydrogen sulfide = L-cysteine + acetate [RHEA:14829]
